MapMan bin: Lipid metabolism > lipid degradation > fatty acid degradation > core beta-oxidation > 3-ketoacyl-CoA thiolase (KAT)
Species: Lonicera japonica
Database: MapMan bin assignment (PLAZA 5.0)
Identifier: 5.7.3.2.3
Parent bin: Lipid metabolism > lipid degradation > fatty acid degradation > core beta-oxidation

Genes assigned to this bin (3):
- Lj6C613T0
- Lj3C581T3
- Lj2A1134G25
